plastoquinol-9 biosynthesis I

Organism: Zea mays CML333
Source: MaizeGDB_E2P2_CML333 E2P2 pathway table (computationally predicted pathway/genome database)

Identifier: PWY-1581
Synonyms: plastoquinone biosynthesis I; plastoquinone-9 biosynthesis I; plastoquinol biosynthesis I
Pathway class: Plastoquinol Biosynthesis
Evidence in the reference record: computational, experimental
References: PMID 11959123, 20400515

Summary (from the reference record of this pathway):
Plastoquinone, like ubiquinone, is a benzoquinone electron carrier. Plastoquinone is a member of the photosynthetic electron transport chain and is also a cofactor involved in the desaturation of phytoene in the synthesis of carotenoid, a photosynthetic pigment. It is found in higher plants, cyanobacteria and red, brown and green algae. Plastoquinone was isolated originally in in 1946 from alfalfa, but was not identified at the time. It was rediscovered in 1959 and its structure described in the same year (see [PMID 7022156]). The pathway for the biosynthesis of plastoquinone in plants starts with 3-(4-hydroxyphenyl)pyruvate, which is converted to homogentisate. homogentisate is a branching point in the formation of plastoquinones and tocopherols. The committed step in plastoquinone biosynthesis is condensation of homogentisate and all-trans-nonaprenyl diphosphate, which is catalyzed by homogentisate solanyltransferase. A different enzyme (homogentisate phytyltransferase) catalyzes the condensation of homogentisate with phytyl diphosphate, the committed step for biosynthesis of tocopherols (see vitamin E biosynthesis (tocopherols)). There is some indication that the pathway for plastoquinone biosynthesis in cyanobacteria may be different than that of plants. Inactivation of the cyanobacterial MONOMER-13901, which catalyzes the conversion of 3-(4-hydroxyphenyl)pyruvate to homogentisate, while abolishing tocopherol biosynthesis, had no effect on the synthesis of plastoquinone [PMID 12123828]. This finding suggests that plastoquinone may be synthesized in cyanobacteria by a different pathway. However, such an alternative pathway has not been described.

Reaction steps:
1. 3-(4-hydroxyphenyl)pyruvate + dioxygen => CO2 + homogentisate (EC 1.13.11.27; 4-HYDROXYPHENYLPYRUVATE-DIOXYGENASE-RXN)
   enzyme: 4-hydroxyphenylpyruvate dioxygenase, encoded by Zm00026ab235430, Zm00026ab308040
2. all-trans-nonaprenyl diphosphate + homogentisate + H+ => 2-methyl-6-all-trans-nonaprenyl-1,4-benzoquinol + CO2 + diphosphate (EC 2.5.1.117; RXN-2761)
   enzyme: homogentisate solanesyltransferase, encoded by Zm00026ab042370, Zm00026ab094090, Zm00026ab107410, Zm00026ab249100, Zm00026ab383320, Zm00026ab425090
3. S-adenosyl-L-methionine + 2-methyl-6-all-trans-nonaprenyl-1,4-benzoquinol => plastoquinol-9 + S-adenosyl-L-homocysteine + H+ (EC 2.1.1.295; RXN-2762)
   enzyme: 2-methyl-6-phytyl-1,4-hydroquinone methyltransferase, encoded by Zm00026ab031610

Genes (9): Zm00026ab235430, Zm00026ab308040, Zm00026ab042370, Zm00026ab094090, Zm00026ab107410, Zm00026ab249100, Zm00026ab383320, Zm00026ab425090, Zm00026ab031610
